Cell wall organisation > cellulose > cellulose-hemicellulose network assembly
Spirodela polyrhiza, MapMan bin assignment (PLAZA 5.0)

Identifier: 21.1.2
Parent bin: Cell wall organisation > cellulose
Child terms with annotated genes: Cell wall organisation > cellulose > cellulose-hemicellulose network assembly > regulatory protein (CTL) (2); Cell wall organisation > cellulose > cellulose-hemicellulose network assembly > regulatory protein (COB) (5); Cell wall organisation > cellulose > cellulose-hemicellulose network assembly > regulatory protein (KOBITO) (1)

Cell wall organisation > cellulose > cellulose-hemicellulose network assembly > regulatory protein (CTL) (2):
- Spipo31G0012200
- Spipo31G0012300

Cell wall organisation > cellulose > cellulose-hemicellulose network assembly > regulatory protein (COB) (5):
- Spipo16G0010500
- Spipo2G0082900
- Spipo2G0083000
- Spipo3G0028300
- Spipo7G0015100

Cell wall organisation > cellulose > cellulose-hemicellulose network assembly > regulatory protein (KOBITO) (1):
Spipo18G0017000
